A KEGG organism pathway
Organism: Rhincodon typus (whale shark) (Eukaryotes > Animals > other Vertebrates > Cartilaginous fishes)
Projected from a reference pathway through KEGG orthologs, so not all of it need apply to this organism.

[Reaction sequence 1]
1) Dolichyl phosphate => N-Acetyl-D-glucosaminyldiphosphodolichol. UDP-N-acetyl-alpha-D-glucosamine + Dolichyl phosphate <=> UMP + N-Acetyl-D-glucosaminyldiphosphodolichol (R05969, EC 2.7.8.15). Catalysed by UDP-N-acetylglucosamine--dolichyl-phosphate N-acetylglucosaminephosphotransferase: dpagt1 (109923369).
2) N-Acetyl-D-glucosaminyldiphosphodolichol => N,N'-Chitobiosyldiphosphodolichol. UDP-N-acetyl-D-glucosamine + N-Acetyl-D-glucosaminyldiphosphodolichol <=> UDP + N,N'-Chitobiosyldiphosphodolichol (R05970, EC 2.4.1.141). Catalysed by beta-1,4-N-acetylglucosaminyltransferase: alg13 (109927181); beta-1,4-N-acetylglucosaminyltransferase: alg14 (109919739).
3) N,N'-Chitobiosyldiphosphodolichol => (GlcNAc)2 (Man)1 (PP-Dol)1. GDP-D-mannose + N,N'-Chitobiosyldiphosphodolichol <=> GDP + G00003 (R05972, EC 2.4.1.142). Catalysed by beta-1,4-mannosyltransferase: alg1 (109914501).
4) (GlcNAc)2 (Man)1 (PP-Dol)1 => (GlcNAc)2 (Man)2 (PP-Dol)1. GDP-D-mannose + G00003 <=> GDP + G00004 (R05973, EC 2.4.1.132). Catalysed by alpha-1,3/alpha-1,6-mannosyltransferase: alg2 (125485321).
5) (GlcNAc)2 (Man)2 (PP-Dol)1 => (GlcNAc)2 (Man)3 (PP-Dol)1. GDP-D-mannose + G00004 <=> GDP + G00005 (R06238, EC 2.4.1.257). Catalysed by alpha-1,3/alpha-1,6-mannosyltransferase: alg2.
6) (GlcNAc)2 (Man)3 (PP-Dol)1 => (GlcNAc)2 (Man)4 (PP-Dol)1. G00005 + GDP-D-mannose <=> G10526 + GDP (R06127, EC 2.4.1.131). Catalysed by alpha-1,2-mannosyltransferase: alg11 (109932447).
7) (GlcNAc)2 (Man)4 (PP-Dol)1 => (GlcNAc)2 (Man)5 (PP-Dol)1. G10526 + GDP-D-mannose <=> G00006 + GDP (R06128, EC 2.4.1.131). Catalysed by alpha-1,2-mannosyltransferase: alg11.
8) (GlcNAc)2 (Man)5 (PP-Dol)1 => (GlcNAc)2 (Man)6 (PP-Dol)1. Dolichyl phosphate D-mannose + G00006 <=> Dolichyl phosphate + G10595 (R06258, EC 2.4.1.258). Catalysed by alpha-1,3-mannosyltransferase: alg3 (109916296).
9) (GlcNAc)2 (Man)6 (PP-Dol)1 => (GlcNAc)2 (Man)7 (PP-Dol)1. Dolichyl phosphate D-mannose + G10595 <=> Dolichyl phosphate + G10596 (R06259, EC 2.4.1.259). Catalysed by alpha-1,2-mannosyltransferase: alg9 (109931078).
10) (GlcNAc)2 (Man)7 (PP-Dol)1 => (GlcNAc)2 (Man)8 (PP-Dol)1. Dolichyl phosphate D-mannose + G10596 <=> Dolichyl phosphate + G10597 (R06260, EC 2.4.1.260). Catalysed by alpha-1,6-mannosyltransferase: alg12 (109915320).
11) (GlcNAc)2 (Man)8 (PP-Dol)1 => (GlcNAc)2 (Man)9 (PP-Dol)1. Dolichyl phosphate D-mannose + G10597 <=> Dolichyl phosphate + G00007 (R06261, EC 2.4.1.261). Catalysed by alpha-1,2-mannosyltransferase: alg9.
12) From the substrate of step 1: Dolichyl phosphate => Dolichyl beta-D-glucosyl phosphate. UDP-glucose + Dolichyl phosphate <=> UDP + Dolichyl beta-D-glucosyl phosphate (R01005, EC 2.4.1.117). Catalysed by dolichyl-phosphate beta-glucosyltransferase: alg5 (109923673).
13) Dolichyl beta-D-glucosyl phosphate + (GlcNAc)2 (Man)9 (PP-Dol)1 => (Glc)1 (GlcNAc)2 (Man)9 (PP-Dol)1. Dolichyl D-glucosyl phosphate + G00007 <=> Dolichyl phosphate + G10598 (R06262, EC 2.4.1.267). Catalysed by alpha-1,3-glucosyltransferase: alg6 (109911641).
14) (Glc)1 (GlcNAc)2 (Man)9 (PP-Dol)1 => (Glc)2 (GlcNAc)2 (Man)9 (PP-Dol)1. Dolichyl D-glucosyl phosphate + G10598 <=> Dolichyl phosphate + G10599 (R06263, EC 2.4.1.265). Catalysed by alpha-1,3-glucosyltransferase: alg8 (109910687).
15) (Glc)2 (GlcNAc)2 (Man)9 (PP-Dol)1 => (Glc)3 (GlcNAc)2 (Man)9 (PP-Dol)1. Dolichyl D-glucosyl phosphate + G10599 <=> Dolichyl phosphate + G00008 (R06264, EC 2.4.1.256). Catalysed by alpha-1,2-glucosyltransferase: alg10 (109917198).

[Reaction sequence 2]
1) (Glc)3 (GlcNAc)2 (Man)9 (Asn)1 => (Glc)2 (GlcNAc)2 (Man)9 (Asn)1. H2O + G00009 <=> beta-D-Glucose + G00171 (R05979, EC 3.2.1.106). Catalysed by mannosyl-oligosaccharide glucosidase: mogs (109934039).
2) (Glc)2 (GlcNAc)2 (Man)9 (Asn)1 => (Glc)1 (GlcNAc)2 (Man)9 (Asn)1. H2O + G00171 <=> D-Glucose + G00010 (R05980, EC 3.2.1.207). Catalysed by mannosyl-oligosaccharide alpha-1,3-glucosidase: 109925267.
3) (Glc)1 (GlcNAc)2 (Man)9 (Asn)1 => (GlcNAc)2 (Man)9 (Asn)1. H2O + G00010 <=> D-Glucose + G00011 (R05981, EC 3.2.1.207). Catalysed by mannosyl-oligosaccharide alpha-1,3-glucosidase: 109925267.
4) (GlcNAc)2 (Man)9 (Asn)1 => (GlcNAc)2 (Man)8 (Asn)1. H2O + G00011 <=> D-Mannose + G10694 (R06722, EC 3.2.1.209). Catalysed by endoplasmic reticulum Man9GlcNAc2 1,2-alpha-mannosidase: man1b1b (109927301).
5) (GlcNAc)2 (Man)8 (Asn)1 => (GlcNAc)2 (Man)5 (Asn)1. G10694 + 3 H2O <=> G00012 + 3 D-Mannose (R12479, EC 3.2.1.113). Catalysed by mannosyl-oligosaccharide alpha-1,2-mannosidase: man1a1 (109928645), man1a2 (109930719), 109930822.

[Reaction sequence 3 (genes listed for only part of it)]
1) (GlcNAc)3 (Man)5 (Asn)1 => (GlcNAc)3 (Man)3 (Asn)1. G00013 + 2 H2O <=> G00014 + 2 alpha-D-Mannose (R05984, EC 3.2.1.114). Catalysed by alpha-mannosidase II: man2a2 (109930439), man2a1 (109938999).
2) (GlcNAc)3 (Man)3 (Asn)1 => (GlcNAc)4 (Man)3 (Asn)1. UDP-N-acetyl-D-glucosamine + G00014 <=> UDP + G00015 (R05985, EC 2.4.1.143). Catalysed by alpha-1,6-mannosyl-glycoprotein beta-1,2-N-acetylglucosaminyltransferase: mgat2 (109932782).
3) (GlcNAc)4 (Man)3 (Asn)1 => (GlcNAc)5 (Man)3 (Asn)1. Reaction R05986. No gene is listed for this step.
4) From the product of step 2: (GlcNAc)4 (Man)3 (Asn)1 => (GlcNAc)5 (Man)3 (Asn)1. UDP-N-acetyl-D-glucosamine + G00015 <=> UDP + G00020 (R05987, EC 2.4.1.145). Catalysed by alpha-1,3-mannosylglycoprotein beta-1,4-N-acetylglucosaminyltransferase A/B: mgat4b (109915483), 109916805, mgat4a (109932246).
5) (GlcNAc)5 (Man)3 (Asn)1 => (GlcNAc)6 (Man)3 (Asn)1. UDP-N-acetyl-D-glucosamine + G00020 <=> UDP + G00021 (R05991, EC 2.4.1.155). Catalysed by alpha-1,3(6)-mannosylglycoprotein beta-1,6-N-acetyl-glucosaminyltransferase: 109917938; mannosyl alpha-1,6-glycoprotein beta-1,6-N-acetyl-glucosaminyltransferase, isozyme B: mgat5b (109911752).
6) (GlcNAc)6 (Man)3 (Asn)1 => (GlcNAc)7 (Man)3 (Asn)1. UDP-N-acetyl-D-glucosamine + G00021 <=> UDP + G00022 (R05992, EC 2.4.1.201). Catalysed by alpha-1,3-mannosylglycoprotein beta-1,4-N-acetylglucosaminyltransferase C: mgat4c (109910955), 109914242, 125480974.
7) From the product of step 2: (GlcNAc)4 (Man)3 (Asn)1 => Core fucose. GDP-L-fucose + G00015 <=> GDP + Core fucose (R05988, EC 2.4.1.68). Catalysed by glycoprotein 6-alpha-L-fucosyltransferase: 109928769.
8) Core fucose => (Gal)2 (GlcNAc)4 (LFuc)1 (Man)3 (Asn)1. 2 UDP-D-galactose + Core fucose <=> 2 UDP + G00017 (R05989, EC 2.4.1.38). Catalysed by beta-1,4-galactosyltransferase 1: 109917086; beta-1,4-galactosyltransferase 2: b4galt2 (109917873); beta-1,4-galactosyltransferase 3: 109922940.
9) (Gal)2 (GlcNAc)4 (LFuc)1 (Man)3 (Asn)1 => DS 3. 2 CMP-N-acetylneuraminate + G00017 <=> 2 CMP + DS 3 (R05990, EC 2.4.3.1). Catalysed by beta-galactoside alpha-2,6-sialyltransferase (sialyltransferase 1): 109918596.

[Further reactions]
* (Glc)3 (GlcNAc)2 (Man)9 (PP-Dol)1 + Protein asparagine => Dolichyl diphosphate + (Glc)3 (GlcNAc)2 (Man)9 (Asn)1. Protein asparagine + G00008 <=> Dolichyl diphosphate + G00009 (R05976, EC 2.4.99.18). Catalysed by dolichyl-diphosphooligosaccharide---protein glycosyltransferase subunit 4: ost4 (109935318); dolichyl-diphosphooligosaccharide---protein glycosyltransferase: stt3a (109916501), stt3b (109924687); dolichyl-diphosphooligosaccharide---protein glycosyltransferase subunit 1 (ribophorin I): rpn1 (109917919); dolichyl-diphosphooligosaccharide---protein glycosyltransferase subunit 2 (ribophorin II): rpn2 (109923240); dolichyl-diphosphooligosaccharide---protein glycosyltransferase subunit DAD1/OST2: dad1 (109934151); dolichyl-diphosphooligosaccharide---protein glycosyltransferase subunit DDOST/WBP1: ddost (109927778); dolichyl-diphosphooligosaccharide---protein glycosyltransferase subunit MAGT1/TUSC3: 109911320, 109929479; oligosaccharyltransferase complex subunit OSTC: ostc (109911532); transmembrane protein 258: tmem258 (109921165); dolichyl-diphosphooligosaccharide--protein glycosyltransferase subunit KCP2: krtcap2 (125481771).
* Dolichol => Dolichyl phosphate. CTP + Dolichol <=> CDP + Dolichyl phosphate (R01018, EC 2.7.1.108). Catalysed by dolichol kinase: dolk (109935629).
* GDP-mannose + Dolichyl phosphate => Dolichyl phosphate D-mannose. GDP-mannose + Dolichyl phosphate <=> GDP + Dolichyl phosphate D-mannose (R01009, EC 2.4.1.83). Catalysed by dolichol-phosphate mannosyltransferase: dpm1 (109913415); dolichol phosphate-mannose biosynthesis regulatory protein: dpm2 (109919136).
* (GlcNAc)2 (Man)5 (Asn)1 => (GlcNAc)3 (Man)5 (Asn)1. UDP-N-acetyl-D-glucosamine + G00012 <=> UDP + G00013 (R05983, EC 2.4.1.101). Catalysed by alpha-1,3-mannosyl-glycoprotein beta-1,2-N-acetylglucosaminyltransferase: mgat1b (109922664).
* Dolichyl diphosphate => Dolichyl phosphate. Dolichyl diphosphate + H2O <=> Dolichyl phosphate + Orthophosphate (R01004, EC 3.6.1.43). Catalysed by dolichyldiphosphatase: dolpp1 (109914592).
* Polyprenol => Dolichol. Dolichol + NADP+ <=> Polyprenol + NADPH + H+ (R12299, EC 1.3.1.94). Catalysed by 3-oxo-5-alpha-steroid 4-dehydrogenase 3 / polyprenol reductase: srd5a3 (109934780).
* Polyprenol => ditrans,polycis-Polyprenal. Polyprenol + NAD+ <=> ditrans,polycis-Polyprenal + NADH + H+ (R13402, EC 1.1.1.441). Catalysed by polyprenol dehydrogenase [NAD(P)H]: dhrsx (109916127).
* ditrans,polycis-Polyprenal => Dolichal. Dolichal + NADP+ <=> ditrans,polycis-Polyprenal + NADPH + H+ (R13444, EC 1.3.1.94). Catalysed by 3-oxo-5-alpha-steroid 4-dehydrogenase 3 / polyprenol reductase: srd5a3.
* Dolichal => Dolichol. Dolichol + NADP+ <=> Dolichal + NADPH + H+ (R13403, EC 1.1.1.441). Catalysed by polyprenol dehydrogenase [NAD(P)H]: dhrsx.

[Interactions and regulation (reference wiring, genes placed by orthology)]
* Key: -> activation, -| inhibition, => induced expression, =| repressed expression, --- binding, -+- dissociation, ..> indirect effect, -/- lost interaction, ... state change.
* man1b1b is linked to man1a1/man1a2/109930822 [MAN1A_C] (relation type not given)
* man1a1/man1a2/109930822 [MAN1A_C] is linked to mgat1b (relation type not given)

[Other genes on the map]
* 109913154: beta-galactoside alpha-2,6-sialyltransferase (sialyltransferase 2) [K00779; EC 2.4.3.1]

This pathway is N-Glycan biosynthesis - Rhincodon typus (whale shark).
KEGG pathway rtp00510
Class: Metabolism > Glycan biosynthesis and metabolism

[Modules complete in this genome]
* N-glycan precursor biosynthesis (M00055)
* N-glycosylation by oligosaccharyltransferase (M00072)
* N-glycan precursor trimming (M00073)
